# Xylene degradation - Cryobacterium sp. LW097
KEGG pathway cry00622
Organism: Cryobacterium sp. LW097 (Prokaryotes > Bacteria > Actinomycetota > Cryobacterium)
Genes are placed on KEGG's reference pathway by orthology. The organism may not use every step.
Class: Metabolism > Xenobiotics biodegradation and metabolism

Reactions:
4-Methylcatechol => 2-Hydroxy-5-methyl-cis,cis-muconic semialdehyde. 4-Methylcatechol + Oxygen <=> 2-Hydroxy-5-methyl-cis,cis-muconic semialdehyde (R05295, EC 1.13.11.2). Catalysed by catechol 2,3-dioxygenase: B7495_16640.
2-Hydroxy-5-methyl-cis,cis-muconate <=> 2-Oxo-5-methyl-cis-muconate (R05389, EC 5.3.2.6). Catalysed by 4-oxalocrotonate tautomerase: B7495_17355.
2,3-Dihydroxytoluene => 2-Hydroxy-6-keto-2,4-heptadienoate. 2,3-Dihydroxytoluene + Oxygen <=> 2-Hydroxy-6-keto-2,4-heptadienoate (R04089, EC 1.13.11.2). Catalysed by catechol 2,3-dioxygenase: B7495_16640.
